SDC4
Organism: Canis lupus familiaris

Ligands in cell-cell communication lists:
ADAM12: listed by ConnectomeDB2025; inferred from the human pair; PMID 12509413
ANGPTL4: listed by ConnectomeDB2025; inferred from the human pair; PMID 29017031
CCL5 (C-C motif chemokine 5): listed by ConnectomeDB2025; inferred from the human pair; PMID 14637022
CCN1: listed by ConnectomeDB2025; inferred from the human pair; PMID 16275757
CXCL10 (C-X-C motif chemokine 10): listed by ConnectomeDB2025; inferred from the human pair; PMID 20484822
FGF2: listed by ConnectomeDB2025; inferred from the human pair; PMID 15226297, 8621465
FN1 (Fibronectin (Fragment)): listed by ConnectomeDB2025; inferred from the human pair; PMID 11731446
LAMA3: listed by ConnectomeDB2025; inferred from the human pair; PMID 11373281
MDK: listed by ConnectomeDB2025; inferred from the human pair; PMID 15226297, 8621465
PTN: listed by ConnectomeDB2025; inferred from the human pair; PMID 15226297
RSPO3: listed by ConnectomeDB2025; inferred from the human pair; PMID 21397842
TFPI: listed by ConnectomeDB2025; inferred from the human pair; PMID 8621465
TGM2: listed by ConnectomeDB2025; inferred from the human pair; PMID 19398782
THBS1: listed by ConnectomeDB2025; inferred from the human pair; PMID 17879962
THY1: listed by ConnectomeDB2025; inferred from the human pair; PMID 25216363